Various types of N-glycan biosynthesis - Chlorocebus sabaeus (green monkey)
KEGG pathway csab00513
Organism: Chlorocebus sabaeus (green monkey) (Eukaryotes > Animals > Mammals > Primates)
Projected from a reference pathway through KEGG orthologs, so not all of it need apply to this organism.
Class: Metabolism > Glycan biosynthesis and metabolism

Reactions:
* (Glc)3 (GlcNAc)2 (Man)9 (PP-Dol)1 + Protein asparagine => Dolichyl diphosphate + (Glc)3 (GlcNAc)2 (Man)9 (Asn)1. Protein asparagine + G00008 <=> Dolichyl diphosphate + G00009 (R05976, EC 2.4.99.18). Catalysed by dolichyl-diphosphooligosaccharide---protein glycosyltransferase: STT3A (103248767), STT3B (103241813); dolichyl-diphosphooligosaccharide---protein glycosyltransferase subunit 1 (ribophorin I): RPN1 (103228090); dolichyl-diphosphooligosaccharide---protein glycosyltransferase subunit 2 (ribophorin II): RPN2 (103246432); dolichyl-diphosphooligosaccharide---protein glycosyltransferase subunit DAD1/OST2: DAD1 (103231439); dolichyl-diphosphooligosaccharide---protein glycosyltransferase subunit 3/6: TUSC3 (103215375); dolichyl-diphosphooligosaccharide---protein glycosyltransferase subunit DDOST/WBP1: DDOST (103225449).
* (GlcNAc)2 (Man)9 (Asn)1 => (GlcNAc)2 (Man)8 (Asn)1. H2O + G00011 <=> D-Mannose + G10694 (R06722, EC 3.2.1.209). Catalysed by endoplasmic reticulum Man9GlcNAc2 1,2-alpha-mannosidase: MAN1B1 (103239582).
* (GlcNAc)2 (Man)8 (Asn)1 => (GlcNAc)2 (Man)5 (Asn)1. G10694 + 3 H2O <=> G00012 + 3 D-Mannose (R12479, EC 3.2.1.113). Catalysed by mannosyl-oligosaccharide alpha-1,2-mannosidase: MAN1A1 (103240478), MAN1C1 (103225352), MAN1A2 (103224125).
* (GlcNAc)2 (Man)5 (Asn)1 => (GlcNAc)3 (Man)5 (Asn)1. UDP-N-acetyl-D-glucosamine + G00012 <=> UDP + G00013 (R05983, EC 2.4.1.101). Catalysed by alpha-1,3-mannosyl-glycoprotein beta-1,2-N-acetylglucosaminyltransferase: MGAT1 (103245131).
* (GlcNAc)3 (Man)5 (Asn)1 => (GlcNAc)3 (Man)3 (Asn)1. G00013 + 2 H2O <=> G00014 + 2 alpha-D-Mannose (R05984, EC 3.2.1.114). Catalysed by alpha-mannosidase II: MAN2A2 (103231182), MAN2A1 (103244316).
* (GlcNAc)3 (Man)3 (Asn)1 => (GlcNAc)4 (Man)3 (Asn)1. UDP-N-acetyl-D-glucosamine + G00014 <=> UDP + G00015 (R05985, EC 2.4.1.143). Catalysed by alpha-1,6-mannosyl-glycoprotein beta-1,2-N-acetylglucosaminyltransferase: MGAT2 (103228939).
* (GlcNAc)4 (Man)3 (Asn)1 => Core fucose. GDP-L-fucose + G00015 <=> GDP + Core fucose (R05988, EC 2.4.1.68). Catalysed by glycoprotein 6-alpha-L-fucosyltransferase: FUT8 (103229185).
* (GlcNAc)3 (Man)3 (Asn)1 => (GlcNAc)3 (LFuc)1 (Man)3 (Asn)1. GDP-L-fucose + G00014 <=> GDP + G10770 (R09319, EC 2.4.1.68). Catalysed by glycoprotein 6-alpha-L-fucosyltransferase: FUT8.
* (Gal)1 (GlcNAc)3 (LFuc)1 (Man)3 (Asn)1 => (Gal)1 (GlcNAc)2 (LFuc)1 (Man)3 (Asn)1. G13057 + H2O <=> N-Acetyl-D-glucosamine + G13058 (R09323, EC 3.2.1.52). Catalysed by hexosaminidase: HEXD (103243772).
* UDP-N-acetyl-D-glucosamine + N-Acetyl-D-glucosaminyldiphosphodolichol <=> UDP + N,N'-Chitobiosyldiphosphodolichol (R05970, EC 2.4.1.141). Catalysed by beta-1,4-N-acetylglucosaminyltransferase: ALG13 (103232498); beta-1,4-N-acetylglucosaminyltransferase: ALG14 (103224397).
* GDP-D-mannose + N,N'-Chitobiosyldiphosphodolichol <=> GDP + G00003 (R05972, EC 2.4.1.142). Catalysed by beta-1,4-mannosyltransferase: ALG1 (103227830).
* GDP-D-mannose + G00003 <=> GDP + G00004 (R05973, EC 2.4.1.132). Catalysed by alpha-1,3/alpha-1,6-mannosyltransferase: ALG2 (103219138).
* G00005 + GDP-D-mannose <=> G10526 + GDP (R06127, EC 2.4.1.131). Catalysed by alpha-1,2-mannosyltransferase: ALG11 (103214468).
* G10526 + GDP-D-mannose <=> G00006 + GDP (R06128, EC 2.4.1.131). Catalysed by alpha-1,2-mannosyltransferase: ALG11.
* GDP-D-mannose + G00004 <=> GDP + G00005 (R06238, EC 2.4.1.257). Catalysed by alpha-1,3/alpha-1,6-mannosyltransferase: ALG2.
* Dolichyl phosphate D-mannose + G00006 <=> Dolichyl phosphate + G10595 (R06258, EC 2.4.1.258). Catalysed by alpha-1,3-mannosyltransferase: ALG3 (103221139).
* Dolichyl phosphate D-mannose + G10596 <=> Dolichyl phosphate + G10597 (R06260, EC 2.4.1.260). Catalysed by alpha-1,6-mannosyltransferase: ALG12 (103223543).
* Dolichyl phosphate D-mannose + G10597 <=> Dolichyl phosphate + G00007 (R06261, EC 2.4.1.261). Catalysed by alpha-1,2-mannosyltransferase: ALG9 (103248445).

Interactions and regulation (reference wiring, genes placed by orthology):
* MAN1B1 is linked to MAN1A1/MAN1C1/MAN1A2 (relation type not given).
* MAN1A1/MAN1C1/MAN1A2 is linked to MGAT1 (relation type not given).
* MGAT1 is linked to MAN2A2/MAN2A1 (relation type not given).
* MAN2A2/MAN2A1 is linked to MGAT2 (relation type not given).

Other genes on the map:
* HEXA (103245373): hexosaminidase subunit alpha [K12373; EC 3.2.1.52]
* HEXB (103223154): hexosaminidase subunit beta [K12373; EC 3.2.1.52]
* MGAT4C (103238817): MGAT4 family member [K13748; EC 2.4.1.201, 2.4.1.145]

Compounds on the reference map, across all species:
(GlcNAc)2 (Man)9 (Asn)1; (GlcNAc)2 (Man)5 (Asn)1; (GlcNAc)3 (Man)5 (Asn)1; (GlcNAc)3 (Man)3 (Asn)1; (GlcNAc)4 (Man)3 (Asn)1; Core fucose; (Gal)2 (GlcNAc)4 (LFuc)1 (Man)3 (Asn)1; (GlcNAc)4 (Man)3 (Xyl)1 (Asn)1; (GlcNAc)2 (Man)9 (Asn)1; (GlcNAc)3 (LFuc)2 (Man)3; (GlcNAc)2 (LFuc)1 (Man)3 (Xyl)1 (Asn)1; (GlcNAc)2 (Man)8 (Asn)1; (Gal)2 (GlcNAc)4 (LFuc)1 (Man)3 (Neu5Ac)2 (Asn)1; (GlcNAc)3 (LFuc)1 (Man)3 (Asn)1; (GlcNAc)2 (Man)10 (Asn)1; (GlcNAc)2 (LFuc)2 (Man)3 (Asn)1; (GalNAc)2 (GlcNAc)4 (LFuc)1 (Man)3 (Asn)1; (GlcNAc)2 (Man)13 (Asn)1; (GalNAc)2 (GlcNAc)4 (LFuc)1 (Man)3 (S)2 (Asn)1; (Gal)2 (GlcNAc)4 (LFuc)3 (Man)3 (Xyl)1 (Asn)1; (GlcNAc)2 (Man)15 (Asn)1; (GlcNAc)2 (Man)15 (Asn)1; (GlcNAc)2 (Man)19 (Asn)1; (GlcNAc)2 (Man)23 (Asn)1; (GlcNAc)2 (Man)24 (P)1 (Asn)1; (GlcNAc)2 (Man)31 (P)1 (Asn)1; (Gal)2 (GlcNAc)4 (LFuc)1 (Man)3 (Xyl)1 (Asn)1; (GlcNAc)4 (LFuc)1 (Man)3 (Xyl)1 (Asn)1; (Gal)1 (GlcNAc)3 (LFuc)1 (Man)3 (Asn)1; (Gal)1 (GlcNAc)2 (LFuc)1 (Man)3 (Asn)1; (Gal)1 (GlcNAc)2 (LFuc)2 (Man)3 (Asn)1

Modules complete in this genome:
* N-glycosylation by oligosaccharyltransferase (M00072)

Related pathways:
* N-Glycan biosynthesis
